GMP biosynthesis in Pseudotabrizicola algicola

Class: Purine metabolism. Proteins placed by automatic annotation (unreviewed entries).

Sub-pathway: GMP from XMP (L-Gln route)
Step 1 of 1: GMP synthase (glutamine-hydrolyzing) (EC 6.3.5.2). Genes: guaA (G3572_01955, A0A6B3RPH6)
  XMP + L-glutamine + ATP + H2O = GMP + L-glutamate + AMP + diphosphate + 2 H(+) [RHEA:11680]
